Pathway: Caffeine metabolism - Oratosquilla oratoria (Japanese mantis shrimp)
KEGG pathway oot00232
Organism: Oratosquilla oratoria (Japanese mantis shrimp) (Eukaryotes > Animals > other Arthropods > Crustaceans)
The steps and any description are KEGG's general ones. This genome's genes are matched to them by orthology.
Only part of this genome's gene assignments is listed here.
Class: Metabolism > Biosynthesis of other secondary metabolites

Reactions
1-Methylxanthine => 1-Methyluric acid. 1-Methylxanthine + H2O + Oxygen <=> 1-Methyluric acid + Hydrogen peroxide (R07942, EC 1.17.3.2). Catalysed by xanthine dehydrogenase/oxidase: 143023927, 143027455, 143034854, 143035178.
1,3,7-Trimethyluric acid => 3,6,8-Trimethylallantoin. 1,3,7-Trimethyluric acid + Oxygen + 2 H2O <=> 3,6,8-Trimethylallantoin + CO2 + Hydrogen peroxide (R07981, EC 1.7.3.3). Catalysed by urate oxidase: Uro (143034498).
1,7-Dimethylxanthine => 1,7-Dimethyluric acid. 1,7-Dimethylxanthine + Oxygen + H2O <=> 1,7-Dimethyluric acid + Hydrogen peroxide (R07977, EC 1.17.3.2). Catalysed by xanthine dehydrogenase/oxidase: 143023927, 143027455, 143034854, 143035178.
Theobromine => 3,7-Dimethyluric acid. Theobromine + H2O + Oxygen <=> 3,7-Dimethyluric acid + Hydrogen peroxide (R07978, EC 1.17.3.2). Catalysed by xanthine dehydrogenase/oxidase: 143023927, 143027455, 143034854, 143035178.
7-Methylxanthine => 7-Methyluric acid. 7-Methylxanthine + Oxygen + H2O <=> 7-Methyluric acid + Hydrogen peroxide (R07979, EC 1.17.3.2). Catalysed by xanthine dehydrogenase/oxidase: 143023927, 143027455, 143034854, 143035178.
